Organism: Candidatus Synechococcus spongiarum LMB bulk15M. Proteins placed by automatic annotation (unreviewed entries).

Other members. Genes: glgB (BV61_05470, A0A1T1CNA7), BV61_04495 (A0A1T1CRZ4)

Pathway: glycogen biosynthesis (glycan biosynthesis) in Candidatus Synechococcus spongiarum LMB bulk15M.
